AMP biosynthesis via salvage pathway in Planococcus rifietoensis

Class: Purine metabolism. Proteins placed by automatic annotation (unreviewed entries).

Sub-pathway: AMP from ADP
Step 1 of 1: adenylate kinase (EC 2.7.4.3). Genes: adk (AUC31_09540, A0A0U2XH39)
  AMP + ATP = 2 ADP [RHEA:12973]

Sub-pathway: AMP from adenine
Step 1 of 1: adenine phosphoribosyltransferase (EC 2.4.2.7). Genes: apt (AUC31_02915, A0A0U2ZEA3)
  AMP + diphosphate = 5-phospho-alpha-D-ribose 1-diphosphate + adenine [RHEA:16609]
